Organism: Ktedonospora formicarum. Proteins placed by automatic annotation (unreviewed entries).

Sub-pathway: CoA from (R)-pantothenate
Step 1 of 5: pantothenate kinase (EC 2.7.1.33). Genes: coaX (KSX_18350, A0A8J3HZU4)
  (R)-pantothenate + ATP = (R)-4'-phosphopantothenate + ADP + H(+) [RHEA:16373]
Step 3 of 5: phosphopantothenoylcysteine decarboxylase (EC 4.1.1.36); phosphopantothenate--cysteine ligase (CTP) (EC 6.3.2.5). Genes: coaBC (KSX_22590, A0A8J3MRS1)
  N-[(R)-4-phosphopantothenoyl]-L-cysteine + H(+) = (R)-4'-phosphopantetheine + CO2 [RHEA:16793]
  (R)-4'-phosphopantothenate + L-cysteine + CTP = N-[(R)-4-phosphopantothenoyl]-L-cysteine + CMP + diphosphate + H(+) [RHEA:19397]
Step 4 of 5: pantetheine-phosphate adenylyltransferase (EC 2.7.7.3). Genes: coaD (KSX_15810, A0A8J3HYM5)
  (R)-4'-phosphopantetheine + ATP + H(+) = 3'-dephospho-CoA + diphosphate [RHEA:19801]
Step 5 of 5: dephospho-CoA kinase (EC 2.7.1.24). Genes: coaE (KSX_10030, A0A8J3HXF2)
  3'-dephospho-CoA + ATP = ADP + CoA + H(+) [RHEA:18245]

Pathway: coenzyme A biosynthesis (cofactor biosynthesis) in Ktedonospora formicarum.
